L-methionine biosynthesis via de novo pathway in Hyphomonas johnsonii MHS-2

Class: Amino-acid biosynthesis. Proteins placed by automatic annotation (unreviewed entries).

Sub-pathway: L-homocysteine from O-succinyl-L-homoserine
Step 1 of 1. Genes: metZ (HJO_16695, A0A059FAI3)
  O-succinyl-L-homoserine + hydrogen sulfide = L-homocysteine + succinate [RHEA:27826]

Sub-pathway: L-homoserine from L-aspartate
Step 1 of 3: aspartate kinase (EC 2.7.2.4). Genes: HJO_15583 (A0A059FCH6)
  L-aspartate + ATP = 4-phospho-L-aspartate + ADP [RHEA:23776]
Step 2 of 3: aspartate-semialdehyde dehydrogenase (EC 1.2.1.11). Genes: asd (HJO_11967, A0A059FMX7)
  L-aspartate 4-semialdehyde + phosphate + NADP(+) = 4-phospho-L-aspartate + NADPH + H(+) [RHEA:24284]

Sub-pathway: L-methionine from L-homocysteine (MetH route)
Step 1 of 1: methionine synthase (EC 2.1.1.13). Genes: HJO_03815 (A0A059FVD9)
  (6S)-5-methyl-5,6,7,8-tetrahydrofolate + L-homocysteine = (6S)-5,6,7,8-tetrahydrofolate + L-methionine [RHEA:11172]

Sub-pathway: O-acetyl-L-homoserine from L-homoserine
Step 1 of 1: homoserine O-acetyltransferase (EC 2.3.1.31). Genes: metAA (HJO_10144, A0A059FPI0)
  L-homoserine + acetyl-CoA = O-acetyl-L-homoserine + CoA [RHEA:13701]

Not placed at a step:
Other members. Genes: HJO_03575 (A0A059FVE2)
